Organism: Massilia timonae CCUG 45783. Proteins placed by automatic annotation (unreviewed entries).

Sub-pathway: protoheme from protoporphyrin-IX
Step 1 of 1: protoporphyrin ferrochelatase (EC 4.98.1.1); coproporphyrin ferrochelatase (EC 4.99.1.9). Genes: hemH (HMPREF9710_01257, K9DFE5)
  heme b + 2 H(+) = protoporphyrin IX + Fe(2+) [RHEA:22584]
  Fe-coproporphyrin III + 2 H(+) = coproporphyrin III + Fe(2+) [RHEA:49572]

Not placed at a step:
Other members. Genes: HMPREF9710_04067 (K9D8G2)

Pathway: protoheme biosynthesis (porphyrin-containing compound metabolism) in Massilia timonae CCUG 45783.
